# Alanine, aspartate and glutamate metabolism - Lactococcus cremoris subsp. cremoris KW2
KEGG pathway llw00250
Organism: Lactococcus cremoris subsp. cremoris KW2 (Prokaryotes > Bacteria > Bacilli > Lactococcus)
Genes are placed on KEGG's reference pathway by orthology. The organism may not use every step.
Class: Metabolism > Amino acid metabolism

## Reactions
L-Glutamate => 4-Aminobutanoate. L-Glutamate <=> 4-Aminobutanoate + CO2 (R00261, EC 4.1.1.15). Catalysed by glutamate decarboxylase: kw2_1250.
L-Glutamate <=> Ammonia + 2-Oxoglutarate. L-Glutamate + NADP+ + H2O <=> 2-Oxoglutarate + Ammonia + NADPH + H+ (R00248, EC 1.4.1.13). Catalysed by glutamate synthase (NADPH) large chain: kw2_1246; glutamate synthase (NADPH) small chain: kw2_1245.
L-Glutamine + 2-Oxoglutarate => L-Glutamate. 2 L-Glutamate + NADP+ <=> L-Glutamine + 2-Oxoglutarate + NADPH + H+ (R00114, EC 1.4.1.13). Catalysed by glutamate synthase (NADPH) large chain: kw2_1246; glutamate synthase (NADPH) small chain: kw2_1245.
L-Glutamate => L-Glutamine. ATP + L-Glutamate + Ammonia <=> ADP + Orthophosphate + L-Glutamine (R00253, EC 6.3.1.2). Catalysed by glutamine synthetase: glnA (kw2_2266).
L-Glutamine => Ammonia + L-Glutamate. L-Glutamine + H2O <=> L-Glutamate + Ammonia (R00256, EC 3.5.1.2, 6.3.5.5). Catalysed by carbamoyl-phosphate synthase large subunit: carB (kw2_1357); carbamoyl-phosphate synthase small subunit: carA (kw2_1561); phosphoribosylformylglycinamidine synthase subunit PurQ / glutaminase: purQ (kw2_1491).
L-Glutamine => Carbamoyl phosphate. 2 ATP + L-Glutamine + HCO3- + H2O <=> 2 ADP + Orthophosphate + L-Glutamate + Carbamoyl phosphate (R00575, EC 6.3.5.5). Catalysed by carbamoyl-phosphate synthase large subunit: carB; carbamoyl-phosphate synthase small subunit: carA.
L-Glutamine => D-Glucosamine 6-phosphate. L-Glutamine + D-Fructose 6-phosphate <=> L-Glutamate + D-Glucosamine 6-phosphate (R00768, EC 2.6.1.16). Catalysed by glutamine---fructose-6-phosphate transaminase (isomerizing): glmS (kw2_1002).
L-Glutamine => 5-Phosphoribosylamine. 5-Phosphoribosylamine + Diphosphate + L-Glutamate <=> L-Glutamine + 5-Phospho-alpha-D-ribose 1-diphosphate + H2O (R01072, EC 2.4.2.14). Catalysed by amidophosphoribosyltransferase: purF (kw2_1489).
L-Alanine <=> Pyruvate. L-Alanine + 2-Oxoglutarate <=> Pyruvate + L-Glutamate (R00258, EC 2.6.1.2). Catalysed by alanine-synthesizing transaminase: kw2_0153.
L-Asparagine => L-Aspartate. L-Asparagine + H2O <=> L-Aspartate + Ammonia (R00485, EC 3.5.1.1). Catalysed by L-asparaginase: kw2_0686.
L-Aspartate <=> D-Aspartate (R00491, EC 5.1.1.13). Catalysed by aspartate racemase: kw2_2285.
L-Aspartate <=> L-Asparagine. ATP + L-Aspartate + L-Glutamine + H2O <=> AMP + Diphosphate + L-Asparagine + L-Glutamate (R00578, EC 6.3.5.4). Catalysed by asparagine synthase (glutamine-hydrolysing): kw2_0355, kw2_2287.
L-Asparagine => 2-Oxosuccinamate. L-Asparagine + 2-Oxo acid <=> 2-Oxosuccinamate + L-Amino acid (R01346, EC 2.6.1.14). Catalysed by asparagine---oxo-acid transaminase: kw2_1889.
L-Aspartate => N6-(1,2-Dicarboxyethyl)-AMP. GTP + IMP + L-Aspartate <=> GDP + Orthophosphate + N6-(1,2-Dicarboxyethyl)-AMP (R01135, EC 6.3.4.4). Catalysed by adenylosuccinate synthase: purA (kw2_2006).
N6-(1,2-Dicarboxyethyl)-AMP => Fumarate. N6-(1,2-Dicarboxyethyl)-AMP <=> Fumarate + AMP (R01083, EC 4.3.2.2). Catalysed by adenylosuccinate lyase: purB (kw2_1607).
L-Aspartate => N-Carbamoyl-L-aspartate. Carbamoyl phosphate + L-Aspartate <=> Orthophosphate + N-Carbamoyl-L-aspartate (R01397, EC 2.1.3.2). Catalysed by aspartate carbamoyltransferase catalytic subunit: pyrB (kw2_1562).
L-Aspartate => N-(L-Arginino)succinate. ATP + L-Citrulline + L-Aspartate <=> AMP + Diphosphate + N-(L-Arginino)succinate (R01954, EC 6.3.4.5). Catalysed by argininosuccinate synthase: argG (kw2_0112).
N-(L-Arginino)succinate => Fumarate. N-(L-Arginino)succinate <=> Fumarate + L-Arginine (R01086, EC 4.3.2.1). Catalysed by argininosuccinate lyase: argH (kw2_0113).

## Compounds on the reference map, across all species
Ammonia; Pyruvate; L-Glutamate; 2-Oxoglutarate; Oxaloacetate; L-Alanine; Succinate; L-Aspartate; L-Glutamine; Fumarate; L-Asparagine; Citrate; Carbamoyl phosphate; Succinate semialdehyde; 4-Aminobutanoate; D-Glucosamine 6-phosphate; D-Aspartate; N-Carbamoyl-L-aspartate; 2-Oxoglutaramate; N-Acetyl-L-aspartate; 2-Oxosuccinamate; 5-Phosphoribosylamine; N-(L-Arginino)succinate; N6-(1,2-Dicarboxyethyl)-AMP; (S)-1-Pyrroline-5-carboxylate; N-Acetylaspartylglutamate; beta-Citryl-L-glutamate; N-Acetylaspartylglutamylglutamate

## Related pathways
Glycolysis / Gluconeogenesis; Citrate cycle (TCA cycle); Arginine biosynthesis; Purine metabolism; Pyrimidine metabolism; Glycine, serine and threonine metabolism; Monobactam biosynthesis; Lysine biosynthesis; Arginine and proline metabolism; Histidine metabolism; Cyanoamino acid metabolism; D-Amino acid metabolism; Glutathione metabolism; Amino sugar and nucleotide sugar metabolism; Pyruvate metabolism; Glyoxylate and dicarboxylate metabolism; Butanoate metabolism; C5-Branched dibasic acid metabolism; Nicotinate and nicotinamide metabolism; Pantothenate and CoA biosynthesis; Porphyrin metabolism; Nitrogen metabolism
